Histidine biosynthesis in Anatilimnocola aggregata ETA A8

Genome GCF_007747655.1 (Planctomycetota); 11 of 11 orthologous groups present.

- PrsA, Phosphoribosylpyrophosphate synthetase (COG0462; EC 2.7.6.1): ETAA8_RS22925 (WP_145093862.1, 318 aa)
- HisG, ATP phosphoribosyltransferase (COG0040; EC 2.4.2.17): ETAA8_RS23855 (WP_145094384.1, 283 aa)
- HisI2, Phosphoribosyl-ATP pyrophosphohydrolase (COG0140; EC 3.6.1.31): ETAA8_RS23860 (WP_238397550.1, 125 aa)
- HisI1, Phosphoribosyl-AMP cyclohydrolase (COG0139; EC 3.5.4.19): ETAA8_RS15455 (WP_145089894.1, 133 aa)
- HisA, Phosphoribosylformimino-5-aminoimidazole carboxamide ribonucleotide (ProFAR) isomerase (COG0106; EC 5.3.1.16): ETAA8_RS02150 (WP_145084219.1, 238 aa)
- HisF, Imidazole glycerol-phosphate, synthase subunit (COG0107; EC 4.3.2.10): ETAA8_RS23005 (WP_145093907.1, 255 aa)
- HisH, Imidazole glycerol-phosphate synthase, glutamine amidotransferase subunit (COG0118; EC 4.3.2.10): ETAA8_RS29250 (WP_145097317.1, 203 aa)
- HisB2, Imidazole glycerol-phosphate dehydratase (COG0131; EC 4.2.1.19): ETAA8_RS26200 (WP_145095646.1, 197 aa)
- HisB1/GmhB, Histidinol phosphatase, HAD superfamily (COG0241; EC 3.1.3.15): ETAA8_RS34545 (WP_202921746.1, 443 aa)
- HIS2, Histidinol phosphatase, PHP family (COG1387; EC 3.1.3.15): ETAA8_RS33450 (WP_145099574.1, 577 aa)
- HisD, Histidinol dehydrogenase (COG0141; EC 1.1.1.23): ETAA8_RS26190 (WP_145095640.1, 451 aa)
